Glyoxylate cycle in Roseobacter litoralis Och 149

Class: Carbohydrate metabolism. Proteins placed by automatic annotation (unreviewed entries).

Sub-pathway: (S)-malate from isocitrate
Step 2 of 2: malate synthase (EC 2.3.3.9). Genes: glcB (RLO149_c025420, F7ZCT6)
  glyoxylate + acetyl-CoA + H2O = (S)-malate + CoA + H(+) [RHEA:18181]
